Molybdopterin biosynthesis in Providencia sneebia DSM 19967

Class: Cofactor biosynthesis. Proteins placed by automatic annotation (unreviewed entries).

Member: molybdopterin synthase (EC 2.8.1.12). Genes: moaE (OO7_06264, K8WCF2)
  2 [molybdopterin-synthase sulfur-carrier protein]-C-terminal-Gly-aminoethanethioate + cyclic pyranopterin phosphate + H2O = molybdopterin + 2 [molybdopterin-synthase sulfur-carrier protein]-C-terminal Gly-Gly + 2 H(+) [RHEA:26333]
Member: molybdopterin adenylyltransferase (EC 2.7.7.75). Genes: mogA (OO7_15364, K8W1B2)
  molybdopterin + ATP + H(+) = adenylyl-molybdopterin + diphosphate [RHEA:31331]
Member: molybdopterin molybdotransferase (EC 2.10.1.1). Genes: OO7_06364 (K8WCI0)
  adenylyl-molybdopterin + molybdate = Mo-molybdopterin + AMP + H(+) [RHEA:35047]
Member: GTP 3',8-cyclase (EC 4.1.99.22). Genes: moaA (OO7_06249, K8WQ79)
  GTP + AH2 + S-adenosyl-L-methionine = (8S)-3',8-cyclo-7,8-dihydroguanosine 5'-triphosphate + 5'-deoxyadenosine + L-methionine + A + H(+) [RHEA:49576]
Member: cyclic pyranopterin monophosphate synthase (EC 4.6.1.17). Genes: moaC (OO7_06254, K8WEE8)
  (8S)-3',8-cyclo-7,8-dihydroguanosine 5'-triphosphate = cyclic pyranopterin phosphate + diphosphate [RHEA:49580]
Other members. Genes: OO7_06259 (K8WLE5)
